Gut microbiome atlas model msp_1018: Vitamin B6 metabolism
Organism: Candidatus Methanomethylophilus alvus / Methanoculleus sp. CAG:1088 (metagenomic species pangenome msp_1018)
6 reactions.
The model file names no subsystems; reactions are grouped by the subsystem or pathway that their identifiers have in BiGG, VMH, KEGG or MetaCyc, so a group may be only a fragment of its pathway.

1. ATP:pyridoxal 5'-phosphotransferase, EC 2.7.1.35
   ATP + Pyridoxal → ADP + Pyridoxal phosphate  (cytosol)

2. ATP:pyridoxal 5'-phosphotransferase, EC 2.7.1.35
   ATP + Pyridoxol → ADP + Pyridoxine phosphate  (cytosol)

3. ATP:pyridoxal 5'-phosphotransferase, EC 2.7.1.35
   ATP + PM → ADP + Pyridoxamine phosphate  (cytosol)

4. O-Phospho-4-hydroxy-L-threonine phospho-lyase (adding water), EC 4.2.3.1
   H2O + 4-(Phosphonooxy)-threonine → Phosphate + H+ + 4-Hydroxy-L-threonine  (cytosol)

5. NAD-dependent threonine 4-phosphate dehydrogenase, EC 1.1.1.262
   NAD + 4-(Phosphonooxy)-threonine ⇌ NADH + H+ + 2-Amino-3-oxo-4-phosphonooxybutyrate  (cytosol)

6. rxn05116
   H+ + 2-Amino-3-oxo-4-phosphonooxybutyrate → CO2 + 3-Amino-2-oxopropyl phosphate  (cytosol)